Ribosome - Syntrophotalea acetylenica
KEGG pathway pace03010
Organism: Syntrophotalea acetylenica (Prokaryotes > Bacteria > Thermodesulfobacteriota > Syntrophotalea)
Projected from a reference pathway through KEGG orthologs, so not all of it need apply to this organism.
Class: Genetic Information Processing > Translation

Genes:
- A6070_08155: 30S ribosomal protein S1 [K02945]
- A6070_13110: 30S ribosomal protein S1 [K02945]
- A6070_08345: 30S ribosomal protein S2 [K02967]
- A6070_12040: 30S ribosomal protein S3 [K02982]
- A6070_11945: 30S ribosomal protein S4 [K02986]
- A6070_11985: 30S ribosomal protein S5 [K02988]
- A6070_08730: 30S ribosomal protein S6 [K02990]
- A6070_12090: 30S ribosomal protein S7 [K02992]
- A6070_12000: 30S ribosomal protein S8 [K02994]
- A6070_08235: 30S ribosomal protein S9 [K02996]
- rpsJ (A6070_12075): 30S ribosomal protein S10 [K02946]
- A6070_11950: 30S ribosomal protein S11 [K02948]
- A6070_12095: 30S ribosomal protein S12 [K02950]
- A6070_11955: 30S ribosomal protein S13 [K02952]
- A6070_12005: 30S ribosomal protein S14 type Z [K02954]
- A6070_07370: 30S ribosomal protein S15 [K02956]
- rpsP (A6070_04175): 30S ribosomal protein S16 [K02959]
- A6070_12025: 30S ribosomal protein S17 [K02961]
- A6070_08725: 30S ribosomal protein S18 [K02963]
- A6070_12050: 30S ribosomal protein S19 [K02965]
- A6070_05805: 30S ribosomal protein S20 [K02968]
- A6070_11130: 30S ribosomal protein S21 [K02970]
- A6070_12120: 50S ribosomal protein L1 [K02863]
- rplB (A6070_12055): 50S ribosomal protein L2 [K02886]
- A6070_12070: 50S ribosomal protein L3 [K02906]
- A6070_12065: 50S ribosomal protein L4 [K02926]
- A6070_12010: 50S ribosomal protein L5 [K02931]
- A6070_11995: 50S ribosomal protein L6 [K02933]
- rplL (A6070_12110): 50S ribosomal protein L7/L12 [K02935]
- A6070_08715: 50S ribosomal protein L9 [K02939]
- A6070_12115: 50S ribosomal protein L10 [K02864]
- A6070_12125: 50S ribosomal protein L11 [K02867]
- A6070_08240: 50S ribosomal protein L13 [K02871]
- A6070_12020: 50S ribosomal protein L14 [K02874]
- A6070_11975: 50S ribosomal protein L15 [K02876]
- A6070_12035: 50S ribosomal protein L16 [K02878]
- A6070_11935: 50S ribosomal protein L17 [K02879]
- A6070_11990: 50S ribosomal protein L18 [K02881]
- A6070_04200: 50S ribosomal protein L19 [K02884]
- A6070_05835: 50S ribosomal protein L20 [K02887]
- A6070_02455: 50S ribosomal protein L21 [K02888]
- A6070_12045: 50S ribosomal protein L22 [K02890]
- A6070_12060: 50S ribosomal protein L23 [K02892]
- A6070_12015: 50S ribosomal protein L24 [K02895]
- A6070_08750: 50S ribosomal protein L25 [K02897]
- A6070_02460: 50S ribosomal protein L27 [K02899]
- A6070_05175: 50S ribosomal protein L28 [K02902]
- A6070_12030: 50S ribosomal protein L29 [K02904]
- A6070_11980: 50S ribosomal protein L30 [K02907]
- A6070_13245: 50S ribosomal protein L31 [K02909]
- A6070_05910: 50S ribosomal protein L32 [K02911]
- A6070_05830: 50S ribosomal protein L35 [K02916]
- A6070_03575: 16S ribosomal RNA [K01977]
- A6070_03600: 16S ribosomal RNA [K01977]
- A6070_03625: 16S ribosomal RNA [K01977]
- A6070_03650: 16S ribosomal RNA [K01977]
- A6070_03590: 23S ribosomal RNA [K01980]
- A6070_03615: 23S ribosomal RNA [K01980]
- A6070_03640: 23S ribosomal RNA [K01980]
- A6070_03665: 23S ribosomal RNA [K01980]
- rrf (A6070_03595): 5S ribosomal RNA [K01985]
- rrf (A6070_03620): 5S ribosomal RNA [K01985]
- rrf (A6070_03645): 5S ribosomal RNA [K01985]
- rrf (A6070_03670): 5S ribosomal RNA [K01985]
